RNA processing > pre-mRNA splicing > U2-type-intron-specific major spliceosome > U5 small nuclear ribonucleoprotein particle (snRNP) > protein factor (U5-15kDa/YLS8)
Gossypium hirsutum, MapMan bin assignment (PLAZA 5.0)

Identifier: 16.2.1.4.1
Parent bin: RNA processing > pre-mRNA splicing > U2-type-intron-specific major spliceosome > U5 small nuclear ribonucleoprotein particle (snRNP)

Genes assigned to this bin (3):
- Gohir.D04G148200
- Gohir.A04G108600
- Gohir.D01G013900
